Chromatin organisation > post-translational histone modification > histone methylation > KDM1-type histone demethylase activities > histone demethylase (KDM1a/b/c)
Glycine max, MapMan bin assignment (MapMan store resource 533)

Identifier: 12.3.1.3.1
Parent bin: Chromatin organisation > post-translational histone modification > histone methylation > KDM1-type histone demethylase activities

Genes assigned to this bin (4):
FLD glyma.07g090100 LOC100809901 LOC106794445
